Organism: Thermoplasma acidophilum DSM 1728, genome GCF_000195915.1 (Thermoplasmatota); 5 of 12 orthologous groups of one pathway present.

- MenH, 2-succinyl-6-hydroxy-2,4-cyclohexadiene-1-carboxylate synthase (COG0596; EC 4.2.99.20): TA_RS00980 (WP_010900621.1, 206 aa), TA_RS04295 (WP_010901242.1, 293 aa), TA_RS04575 (WP_010901297.1, 235 aa)
- MenE/FadK, O-succinylbenzoic acid-CoA ligase (COG0318; EC 6.2.1.26): TA_RS01510 (WP_010900721.1, 530 aa), TA_RS03440 (WP_010901089.1, 515 aa), TA_RS07510 (WP_162053273.1, 500 aa)
- FadM, 1,4-dihydroxy-2-naphthoyl-CoA hydrolase (COG0824; EC 3.1.2.28): TA_RS04110 (WP_010901210.1, 134 aa)
- MqnA, Chorismate dehydratase (COG1427; EC 4.2.1.151): TA_RS01100 (WP_010900645.1, 253 aa)
- MqnD, 1,4-dihydroxy-6-naphtoate synthase (COG2107; EC 4.1.-.-): TA_RS00880 (WP_010900601.1, 271 aa)
Not found in this genome: MenF (COG1169), MenD (COG1165), MenC (COG1441), MenB (COG0447), MenA (COG1575), Add (COG1816), MtnN (COG0775)

Pathway or system: Menaquinone biosynthesis.
